# Glycoside Hydrolase family GH16_16

CAZy family.
Mechanism: Retaining e
Clan: GH-B
3D Structure Status: β-jelly roll
Catalytic Nucleophile/Base: Glu (experimental)
Catalytic Proton Donor: Glu (experimental)
Note: Subfamilies established in (Viborg et al., 2019) [PMID: 31501245]

Activities (name, then the residues and bonds around the reacting bond, then the reactant):
EC 3.2.1.81: agarose endo-b-1,4-galactosidase aLGalp36An 1,3 bDGalp 1,4 aLGalp36An 1,3 bDGalp H2O
EC 3.2.1.178: porphyran endo-b-1,4-galactosidase aLGalp_6S 1,3 bDGalp 1,4 aLGalp_6S 1,3 bDGalp H2O
Characterized enzymes:
β-agarase (AgaB34), EC 3.2.1.81 - Agarivorans albus YKW-34; GenBank ABW77762.1; UniProt A8W969
β-agarase (AgaJA3;Hz4), EC 3.2.1.81 - Agarivorans sp. JA-1 / HZ105; GenBank ADY17921.1; UniProt F1CZG0
β-agarase (AgaA), EC 3.2.1.81 - Agarivorans sp. LQ48; GenBank ACM50513.1; UniProt C9WIW7
exo-β-agarase (AgaDL6) (NA4- and NA6-producing), EC 3.2.1.81 - Aquimarina agarivorans / Flammeovirga sp. HQM9; GenBank WP_010523251.1
endo-β-agarase (NP1_8; BuGH16; BuGH16B), EC 3.2.1.81 - Bacteroides uniformis NP1 5T9X[B,C]
β-agarase (YM01-3; CaCBM; CaCBM13), EC 3.2.1.81 - Catenovulum agarivorans YM01; GenBank AGU13985.1; UniProt T1WFD0
β-agarase (CaAga1; Celal_2463), EC 3.2.1.81 - Cellulophaga algicola DSM 14237; GenBank ADV49752.1; UniProt E6X8Y1
β-agarase (Aga2), EC 3.2.1.81 - Cellulophaga omnivescoria; GenBank ATI14840.1; UniProt A0A291L8D8
β-agarase (Aga3027), EC 3.2.1.81 - Flammeovirga sp. OC4; GenBank AJW82061.1; UniProt A0A0D5CQX1
β-agarase (Aga4436), EC 3.2.1.81 - Flammeovirga sp. OC4; GenBank AJW82062.1; UniProt A0A0D5CRP8
β-agarase (AgaB), EC 3.2.1.81 - Flammeovirga sp. SJP92; GenBank ANN44251.1; UniProt A0A193DR42
β-agarase (AgaG4), EC 3.2.1.81 - Flammeovirga yaeyamensis MY04; GenBank ACY02061.1; UniProt B1A1A8, D0PR18
β-agarase (AgaYT), EC 3.2.1.81 - Flammeovirga yaeyamensis YT; GenBank AEK80424.1; UniProt G0ZDR5
β-agarase (AgaJ11) (acidic), EC 3.2.1.81 - Gayadomonas joobiniege G7; GenBank WP_040459371.1
β-agarase (Gaa16A), EC 3.2.1.81 - Gilvimarinus agarilyticus JEA5; GenBank ALO78721.1; UniProt A0A0U2QSL1
β-agarase (Gaa16B), EC 3.2.1.81 - Gilvimarinus agarilyticus JEA5; GenBank ALO78722.1; UniProt A0A0U2S2C7
β-agarase (AgaY) (extracellular), EC 3.2.1.81 - Janthinobacterium sp. SY12; GenBank ABO93616.2; UniProt A4UMV9
agarase (AgaA3), EC 3.2.1.81 - Microbulbifer agarilyticus JAMB-A3; GenBank BAE06228.1; UniProt Q4LFA5
β-agarase (AgaA7), EC 3.2.1.81 - Microbulbifer elongatus JAMB-A7; GenBank BAC99022.1; UniProt Q76DQ8
agarase (N3-1), EC 3.2.1.81 - Microbulbifer sp. BN3; GenBank AXY54922.1; UniProt A0A385HVW9
β-agarase I (AgaA; MtAgaA; MtCBM; MtCBM6), EC 3.2.1.81 - Microbulbifer thermotolerans JAMB-A94; GenBank BAD29947.1; UniProt Q6F4N4; PDB 3WZ1
β-agarase (Ph1631), EC 3.2.1.81 - Paraglaciecola hydrolytica S66; GenBank QEP52092.1
neoagarabiose-producing β-agarase (PdAgaC), EC 3.2.1.81 - Persicobacter sp. CCB-QB2; GenBank WP_053404800.1; UniProt A0A5S8WF47; PDB 6AII
β-agarase (BpGH16A; BACPLE_01670) (BpGH16A), EC 3.2.1.81 - Phocaeicola plebeius DSM 17135; GenBank EDY95404.1; UniProt A0A395USZ4, A0A396B3W2, A0A413ZTU4, B5CY73
β-agarase I, EC 3.2.1.81 - Pseudoalteromonas atlantica ATCC 19262; GenBank AAA91888.1; UniProt Q59078
β-agarase (AagA), EC 3.2.1.81 - Pseudoalteromonas gracilis B9; GenBank AAF03246.1; UniProt Q9RII9
β-agarase (AgaH71), EC 3.2.1.81 - Pseudoalteromonas hodoensis H7; GenBank AIF29515.1; UniProt A0A075IP93
β-agarase (AgaP), EC 3.2.1.81 - Pseudoalteromonas sp. AG4; GenBank ADD60418.1; UniProt D7NPL0
β-agarase (AgaA), EC 3.2.1.81 - Pseudoalteromonas sp. AG52; GenBank ADA72015.1; UniProt D5G3B2
β-agarase (AgaA) (extracellular), EC 3.2.1.81 - Pseudoalteromonas sp. CY24; GenBank AAN39119.2; UniProt Q8GB62
β-agarase (AgaH92), EC 3.2.1.81 - Pseudoalteromonas sp. H9 / KCTC23887; GenBank AIW52355.1; UniProt A0A0A0UT35
β-agarase (AgaA6), EC 3.2.1.81 - Pseudoalteromonas sp. JT-6; GenBank ACF40223.1; UniProt C0J1J2
β-agarase (Aga862), EC 3.2.1.81 - Pseudoalteromonas sp. Q30F; GenBank AXK59832.1
endo-β-agarase (Aga0917), EC 3.2.1.81 - Pseudoalteromonas sp. YTG1-15-1; GenBank ATG22743.1
β-porphyranase (AagA), EC 3.2.1.178 - Pseudomonas sp. ND137; GenBank BAB79291.1; UniProt Q8VUT1
endo-β-agarase I / B (AgaB;Sde_1175) (Aga16B), EC 3.2.1.81 - Saccharophagus degradans 2-40; GenBank ABD80437.1; UniProt Q21LJ2, Q6DN99
β-agarase I (Agy1;AgaY1), EC 3.2.1.81 - Saccharophagus sp. AG21; GenBank AFR90184.1; UniProt M4HPA5
β-agarase (DagA;SCO3471), EC 3.2.1.81 - Streptomyces coelicolor A3(2); GenBank CAB61795.1; UniProt P07883, Q9S0S0
β-agarase (GH16B), EC 3.2.1.81 - unclassified Cellvibrio; GenBank WP_151030830.1
β-agarase I (AguB;AguD;AguK;AguH), EC 3.2.1.81 - uncultured bacterium; GenBank AAP49346.1; UniProt Q6XR80
β-agarase (AgaM1), EC 3.2.1.81 - uncultured bacterium; GenBank AYA70425.1; UniProt A0A385NBJ2
β-agarase D (AgaD), EC 3.2.1.81 - Vibrio sp. PO-303; GenBank BAF34350.1; UniProt Q05KJ8
β-agarase (AgaV), EC 3.2.1.81 - Vibrio sp. V134; GenBank ABL06969.1; UniProt A1E2B6
β-agarase D (AgaD; ZgAgaD; zobellia_4243), EC 3.2.1.81 - Zobellia galactanivorans DsijT; GenBank CAZ98378.1; UniProt D7GXG4; PDB 4ASM
β-agarase B (AgaB; ZgAgaB; zobellia_3573), EC 3.2.1.81 - Zobellia galactanivorans DsijT; GenBank CAZ97711.1; UniProt Q9RGX8; PDB 1O4Z, 4ATF
β-agarase A (AgaA; ZgAgaA; zobellia_4203), EC 3.2.1.81 - Zobellia galactanivorans DsijT; GenBank CAZ98338.1; UniProt G0L322, Q9RGX9; PDB 1O4Y, 1URX
endo-β-agarase (NP1_8; BuGH16B), EC 3.2.1.81 - Bacteroides uniformis NP1 5T9X[B,C]